Protein homeostasis > ubiquitin-proteasome system > 26S proteasome > 20S core particle > alpha-type components > component alpha type-5
Avicennia marina, MapMan bin assignment (PLAZA 5.0)

Identifier: 19.2.5.1.1.5
Parent bin: Protein homeostasis > ubiquitin-proteasome system > 26S proteasome > 20S core particle > alpha-type components

Genes assigned to this bin (2):
- MSTRG.10913
- MSTRG.9541
